EMBL GEMs Kiloniella spongiae MEBiC09566: Nucleotides
Organism: Kiloniella spongiae MEBiC09566
3 reactions and 1 gene.
The model file names no subsystems; reactions are grouped by the subsystem or pathway that their identifiers have in BiGG, VMH, KEGG or MetaCyc, so a group may be only a fragment of its pathway.

reaction | equation | compartment | EC | gene rule | PMID
ADKd: Adenylate kinase (d form) | DAMP + DATP <-> 2 DADP | cytosol | - | WP_047763784.1 | -
CPK1: Adenylate kinase | CMP + CTP <-> 2 CDP | cytosol | - | WP_047763784.1 | -
CYTK2_1: Adenylate kinase | CTP + DCMP <-> CDP + DCDP | cytosol | - | WP_047763784.1 | -